# Integrated stress response (ISR) signaling pathway - Cronobacter condimenti
KEGG pathway ccon04156
Organism: Cronobacter condimenti (Prokaryotes > Bacteria > Enterobacteria > Cronobacter)
Genes are placed on KEGG's reference pathway by orthology. The organism may not use every step.
Class: Cellular Processes > Cell growth and death

Genes:
* AFK62_05360: heat-shock protein Hsp90 [K04079]
* AFK62_17715: histidine kinase [K04079]
* AFK62_02270: tRNA-Met [K14230]
* AFK62_05910: tRNA-Met [K14230]
* AFK62_05930: tRNA-Met [K14230]
* AFK62_15870: tRNA-Met [K14230]
* AFK62_15875: tRNA-Met [K14230]
* AFK62_16600: tRNA-Met [K14230]
* dnaK (AFK62_03340): molecular chaperone DnaK [K04043]
* groEL (AFK62_17620): molecular chaperone GroEL [K04077; EC 5.6.1.7]
* AFK62_10900: transporter [K07232; EC 4.3.2.7]
